Threonine biosynthesis in Neptuniibacter halophilus LMG 25378

Genome GCF_030295765.1 (Gammaproteobacteria); 2 of 3 orthologous groups present.

- SrkA, Homoserine kinase (COG2334; EC 2.7.1.39): QUD59_RS07480 (WP_286240567.1, 318 aa), QUD59_RS14415 (WP_286237828.1, 312 aa), QUD59_RS16535 (WP_286238305.1, 330 aa)
- ThrC, Threonine synthase (COG0498; EC 4.2.3.1): QUD59_RS09720 (WP_286236738.1, 464 aa)
Not found in this genome: ThrB (COG0083)
